MapMan bin: Nucleotide metabolism > purines > phosphotransfers
Species: Solanum lycopersicum
Database: MapMan bin assignment (MapMan store resource 539)
Identifier: 6.1.4
Parent bin: Nucleotide metabolism > purines
Child terms with annotated genes: Nucleotide metabolism > purines > phosphotransfers > adenylate kinase (8); Nucleotide metabolism > purines > phosphotransfers > guanylate kinase (3)

Nucleotide metabolism > purines > phosphotransfers > adenylate kinase (8):
LOC101248270 LOC101251751 LOC101253795 LOC101254478 LOC101261649 LOC101265630 Solyc02g093990 Solyc05g014980

Nucleotide metabolism > purines > phosphotransfers > guanylate kinase (3):
LOC101246321, LOC101248066, LOC101261672
